MapMan bin: Protein modification > phosphorylation > CAMK protein kinase superfamily > SNF1-related SnRK1 kinase complex > catalytic subunit alpha
Species: Trochodendron aralioides
Database: MapMan bin assignment (PLAZA 5.0)
Identifier: 18.4.5.1.1
Parent bin: Protein modification > phosphorylation > CAMK protein kinase superfamily > SNF1-related SnRK1 kinase complex

Genes assigned to this bin (3):
- TAR371G0650
- TAR622G1104
- TAR623G0827
